# Rhodococcus sp. C1

Carbohydrate-active enzymes of this genome, by CAZy family (locus or protein name [GenBank protein]).
Taxonomy ID: 644410
Lineage: cellular organisms; Bacteria; Bacillati; Actinomycetota; Actinomycetes; Mycobacteriales; Nocardiaceae; Rhodococcus; unclassified Rhodococcus (in: high G+C Gram-positive bacteria)
Glycoside Hydrolases (GH) in 37 proteins; GlycosylTransferases (GT) in 58 proteins; Carbohydrate Esterases (CE) in 9 proteins; Carbohydrate-Binding Modules (CBM) in 7 proteins

GH1 (2): KTR60_13720 [UEL35710.1]; KTR60_16280 [UEL36107.1]
GH2 (1): KTR60_20510 [UEL31619.1]
GH3 (2): KTR60_18030 [UEL31184.1]; KTR60_05455 [UEL34194.1]
GH5 (2): KTR60_27345 [UEL32888.1]; KTR60_12795 [UEL35534.1]
GH13 (3): KTR60_16540 (TreY) [UEL30906.1]; KTR60_18545 [UEL31269.1]; KTR60_18130 [UEL31199.1]
GH15 (2): KTR60_17770 [UEL31133.1]; KTR60_03845 (OtsB) [UEL33906.1]
GH16 (2): KTR60_20445 [UEL36166.1]; KTR60_20455 [UEL31608.1]
GH25 (1): KTR60_28790 [UEL33152.1]
GH43 (1): KTR60_01290 [UEL33454.1]
GH57 (1): KTR60_11615 [UEL36033.1]
GH63 (1): KTR60_28795 [UEL33153.1]
GH71 (1): KTR60_03920 [UEL35918.1]
GH76 (1): KTR60_07045 [UEL34488.1]
GH183 (3): KTR60_26150 [UEL32664.1]; KTR60_26185 [UEL32669.1]; KTR60_18305 [UEL31229.1]
GHnc (9): KTR60_19770 [UEL36152.1]; KTR60_20010 [UEL31532.1]; KTR60_20305 [UEL31585.1]; KTR60_11180 [UEL35245.1]; KTR60_04420 [UEL34010.1]; KTR60_06490 [UEL34387.1]; KTR60_20425 [UEL31604.1]; KTR60_22105 [UEL31914.1]; KTR60_19775 [UEL31489.1]
GHnc+CBM50 (1): KTR60_13995 [UEL36067.1]
GT1 (2): KTR60_05155 [UEL34143.1]; KTR60_13195 [UEL35610.1]
GT2 (21): KTR60_12025 [UEL35396.1]; KTR60_01230 [UEL33444.1]; KTR60_09030 (MftF) [UEL34855.1]; KTR60_17505 [UEL31081.1]; KTR60_06545 [UEL34396.1]; KTR60_20395 [UEL31600.1]; KTR60_01210 [UEL33441.1]; KTR60_09230 [UEL34893.1]; KTR60_20495 [UEL31616.1]; KTR60_04920 [UEL34103.1]; KTR60_01020 [UEL35874.1]; KTR60_09135 [UEL34875.1]; KTR60_06600 [UEL34406.1]; KTR60_06505 [UEL34390.1]; KTR60_01215 [UEL35879.1]; KTR60_20480 [UEL31613.1]; KTR60_09070 [UEL34863.1]; KTR60_09125 [UEL34873.1]; KTR60_20470 [UEL31611.1]; KTR60_06540 [UEL34395.1]; KTR60_10760 [UEL35172.1]
GT4 (13): KTR60_11610 [UEL35322.1]; KTR60_05405 [UEL34185.1]; KTR60_08515 [UEL34762.1]; KTR60_20460 [UEL31609.1]; KTR60_07905 [UEL34645.1]; KTR60_06605 [UEL34407.1]; KTR60_13785 [UEL35716.1]; KTR60_08080 (MshA) [UEL35980.1]; KTR60_19815 (GlgA) [UEL31496.1]; KTR60_06590 [UEL34404.1]; KTR60_06520 [UEL35956.1]; KTR60_16930 [UEL30979.1]; KTR60_06535 [UEL34394.1]
GT20 (2): KTR60_04755 [UEL34075.1]; KTR60_06400 [UEL34370.1]
GT28 (1): KTR60_16765 (MurG) [UEL30949.1]
GT35 (1): KTR60_18540 (GlgP) [UEL31268.1]
GT39 (1): KTR60_20865 [UEL36170.1]
GT51 (3): KTR60_02315 [UEL35893.1]; KTR60_28595 [UEL33116.1]; KTR60_28240 [UEL36261.1]
GT53 (3): KTR60_01095 [UEL35876.1]; KTR60_01090 [UEL33420.1]; KTR60_16275 [UEL36106.1]
GT81 (1): KTR60_19840 [UEL31501.1]
GT85 (1): KTR60_01130 [UEL33426.1]
GT87 (3): KTR60_08875 [UEL34825.1]; KTR60_14275 [UEL35806.1]; KTR60_01875 [UEL33554.1]
GT89 (1): KTR60_01035 [UEL35875.1]
GT119 (3): KTR60_16770 (FtsW) [UEL30950.1]; KTR60_22770 (FtsW) [UEL36190.1]; KTR60_00160 [UEL33245.1]
GTnc (2): KTR60_13690 [UEL35704.1]; KTR60_06305 [UEL34351.1]
CE1 (4): KTR60_01040 [UEL33410.1]; KTR60_17160 [UEL31020.1]; KTR60_25895 [UEL36229.1]; KTR60_01045 [UEL33411.1]
CE4 (1): KTR60_22720 (PuuE) [UEL32032.1]
CE9 (2): KTR60_18905 [UEL31333.1]; KTR60_04670 [UEL34059.1]
CE14 (2): KTR60_19960 (MshB) [UEL31523.1]; KTR60_20290 (McA) [UEL36161.1]
CBM48+GH13 (4): KTR60_18550 (GlgB) [UEL31270.1]; KTR60_11565 (GlgX) [UEL35313.1]; KTR60_16535 (GlgX) [UEL30905.1]; KTR60_16625 (TreZ) [UEL30922.1]
CBM50 (2): KTR60_06155 [UEL35951.1]; KTR60_19110 [UEL31372.1]